Pathway: Glycerolipid metabolism - Pestalotiopsis fici
KEGG pathway pfy00561
Organism: Pestalotiopsis fici (Eukaryotes > Fungi > Ascomycetes > Sordariomycetes)
The steps and any description are KEGG's general ones. This genome's genes are matched to them by orthology.
Class: Metabolism > Lipid metabolism

Triacylglycerol biosynthesis (module M00089, complete in this genome):
(1) sn-Glycerol 3-phosphate => 1-Acyl-sn-glycerol 3-phosphate. sn-Glycerol 3-phosphate + Acyl-CoA <=> 1-Acyl-sn-glycerol 3-phosphate + CoA (R00851, EC 2.3.1.15). Catalysed by glycerol-3-phosphate O-acyltransferase / dihydroxyacetone phosphate acyltransferase: PFICI_14180.
(2) 1-Acyl-sn-glycerol 3-phosphate => Phosphatidate. Phosphatidate + CoA <=> 1-Acyl-sn-glycerol 3-phosphate + Acyl-CoA (R02241, EC 2.3.1.51). Catalysed by lysophosphatidate acyltransferase: PFICI_07511; lysophospholipid acyltransferase: PFICI_12626; TAG lipase / steryl ester hydrolase / phospholipase A2 / LPA acyltransferase: PFICI_15151; 1-acylglycerol-3-phosphate O-acyltransferase: PFICI_10787.
(3) Phosphatidate => 1,2-Diacyl-sn-glycerol. Phosphatidate + H2O <=> 1,2-Diacyl-sn-glycerol + Orthophosphate (R02239, EC 3.1.3.4). Catalysed by phosphatidate phosphatase LPIN: PFICI_06935; diacylglycerol diphosphate phosphatase / phosphatidate phosphatase: PFICI_14270.
(4) 1,2-Diacyl-sn-glycerol => Triacylglycerol. Triacylglycerol + CoA <=> 1,2-Diacyl-sn-glycerol + Acyl-CoA (R02251, EC 2.3.1.20). Catalysed by diacylglycerol O-acyltransferase 1: PFICI_11496.

Acylglycerol degradation (module M00098, complete in this genome):
(1) Triacylglycerol => 1,2-Diacyl-sn-glycerol. Triacylglycerol + H2O <=> 1,2-Diacyl-sn-glycerol + Fatty acid (R02250, EC 3.1.1.3). Catalysed by triacylglycerol lipase: PFICI_13117; TAG lipase / steryl ester hydrolase / phospholipase A2 / LPA acyltransferase: PFICI_15151; TAG lipase / lysophosphatidylethanolamine acyltransferase: PFICI_00976; lipase ATG15: PFICI_11907.
(2) 1,2-Diacyl-sn-glycerol => 1-Acylglycerol. 1,2-Diacyl-sn-glycerol + H2O <=> 1-Acylglycerol + Fatty acid (R02687, EC 3.1.1.3). Catalysed by triacylglycerol lipase: PFICI_13117; TAG lipase / steryl ester hydrolase / phospholipase A2 / LPA acyltransferase: PFICI_15151; TAG lipase / lysophosphatidylethanolamine acyltransferase: PFICI_00976; lipase ATG15: PFICI_11907.
(3) 1-Acylglycerol => Glycerol. 1-Acylglycerol + H2O <=> Glycerol + Fatty acid (R01351, EC 3.1.1.23). Catalysed by acylglycerol lipase: PFICI_11106; acylglycerol lipase: PFICI_07752.

Further reactions:
  sn-Glycerol 3-phosphate => Glycerol. sn-Glycerol 3-phosphate + H2O <=> Glycerol + Orthophosphate (R00841, EC 3.1.3.21). Catalysed by glycerol-1-phosphatase: PFICI_01476.
  Glycerol => sn-Glycerol 3-phosphate. ATP + Glycerol <=> ADP + sn-Glycerol 3-phosphate (R00847, EC 2.7.1.30). Catalysed by glycerol kinase: PFICI_14188.
  Digalactosyl-diacylglycerol => 1,2-Diacyl-3-beta-D-galactosyl-sn-glycerol. Digalactosyl-diacylglycerol + H2O <=> 1,2-Diacyl-3-beta-D-galactosyl-sn-glycerol + D-Galactose (R04470, EC 3.2.1.22). Catalysed by alpha-galactosidase: PFICI_00233, PFICI_00666, PFICI_04098, PFICI_09716, PFICI_12024, PFICI_13821, PFICI_14949, PFICI_15134.
  1,2-Diacyl-sn-glycerol => Triacylglycerol. Phospholipid + 1,2-Diacyl-sn-glycerol <=> Lysophospholipid + Triacylglycerol (R05333, EC 2.3.1.158). Catalysed by phospholipid:diacylglycerol acyltransferase: PFICI_03524.
  Glycerone => Glycerone phosphate. ATP + Glycerone <=> ADP + Glycerone phosphate (R01011, EC 2.7.1.29). Catalysed by triose/dihydroxyacetone kinase / FAD-AMP lyase (cyclizing): PFICI_02687, PFICI_02699, PFICI_05817, PFICI_07807, PFICI_08547.
  D-Glyceraldehyde <=> D-Glycerate. D-Glyceraldehyde + NAD+ + H2O <=> D-Glycerate + NADH + H+ (R01752, EC 1.2.1.3). Catalysed by aldehyde dehydrogenase (NAD+): PFICI_01008, PFICI_01711, PFICI_01726, PFICI_02200, PFICI_02278, PFICI_03403, PFICI_04020, PFICI_05301, PFICI_12735, PFICI_13731, PFICI_15174.
  D-Glycerate => 3-Phospho-D-glycerate. ATP + D-Glycerate <=> ADP + 3-Phospho-D-glycerate (R01514, EC 2.7.1.31). Catalysed by D-glycerate 3-kinase: PFICI_05208.
  Glycerol <=> Glycerone. Glycerol + NADP+ <=> Glycerone + NADPH + H+ (R01039, EC 1.1.1.156). Catalysed by glycerol 2-dehydrogenase (NADP+): PFICI_11309, PFICI_15349.
  Glycerol <=> D-Glyceraldehyde. Glycerol + NADP+ <=> D-Glyceraldehyde + NADPH + H+ (R01041, EC 1.1.1.2). Catalysed by alcohol dehydrogenase (NADP+): PFICI_04618, PFICI_06512, PFICI_07976, PFICI_11193, PFICI_12780, PFICI_14738, PFICI_15285, PFICI_15405.

Modules complete in this genome:
  Acylglycerol degradation (M00098)
  Triacylglycerol biosynthesis (M00089)
